EMBL GEMs Mycobacterium aurum: Starch and sucrose metabolism
Organism: Mycobacterium aurum
3 reactions and 3 genes.
The model file names no subsystems; reactions are grouped by the subsystem or pathway that their identifiers have in BiGG, VMH, KEGG or MetaCyc, so a group may be only a fragment of its pathway.

1. Beta-glucosidase, EC 3.2.1.74
   H2O + Cellobiose → 2 D-Glucose  (cytosol)
   Genes: WP_087021964.1

2. Alpha glucosidase, EC 3.2.1.20
   H2O + Maltose → 2 D-Glucose  (cytosol)
   Genes: WP_087025090.1

3. Maltose phosphorylase, EC 2.4.1.8
   Maltose + Phosphate → D-Glucose + Beta D Glucose 1 phosphate  (cytosol)
   Genes: WP_087031607.1

Genes: WP_087021964.1, WP_087025090.1, WP_087031607.1